# Folate transport and metabolism - Pedobacter ginsengisoli
KEGG pathway pgs04981
Organism: Pedobacter ginsengisoli (Prokaryotes > Bacteria > Bacteroidota > Pedobacter)
Projected from a reference pathway through KEGG orthologs, so not all of it need apply to this organism.
Only part of this genome's gene assignments is listed here.
Class: Organismal Systems > Digestive system

## Genes
* CPT03_01480: dihydrofolate reductase [K00287; EC 1.5.1.3]
* CPT03_16090: methionine synthase [K00548; EC 2.1.1.13]
* CPT03_01485: thymidylate synthase [K00560; EC 2.1.1.45]
* glyA (CPT03_16390): serine hydroxymethyltransferase [K00600; EC 2.1.2.1]
* CPT03_18515: 5-formyltetrahydrofolate cyclo-ligase [K01934; EC 6.3.3.2]
